Organism: Homo sapiens

Components:
RFX1 (MHC class II regulatory factor RFX1, UniProt P22670)
RFX2 (DNA-binding protein RFX2, UniProt P48378)
RFX3 (Transcription factor RFX3, UniProt P48380)
TESK1 (Dual specificity testis-specific protein kinase 1, UniProt Q15569)
RABEPK (Rab9 effector protein with kelch motifs, UniProt Q7Z6M1)
CDK20 (Cyclin-dependent kinase 20, UniProt Q8IZL9)
FOXJ1 (Forkhead box protein J1, UniProt Q92949)
TBC1D32 (Protein broad-minded, UniProt Q96NH3)
YAE1 (Protein YAE1 homolog, UniProt Q9NRH1)
CFAP20 (Cilia- and flagella-associated protein 20, UniProt Q9Y6A4)

hu.MAP: huMAP3_13820.1
Evidence: machine learning method evidence used in automatic assertion (ECO:0008004)

Complex: Predicted complex CDK20-CFAP20-FOXJ1-RABEPK and others
Complex Portal accession: CPX-19156